# Folate biosynthesis - Streptomyces dangxiongensis
KEGG pathway sdd00790
Organism: Streptomyces dangxiongensis (Prokaryotes > Bacteria > Actinomycetota > Streptomyces)
The steps and any description are KEGG's general ones. This genome's genes are matched to them by orthology.
Class: Metabolism > Metabolism of cofactors and vitamins

Tetrahydrofolate biosynthesis, GTP => THF (module M00126, partly present):
1. GTP => Formamidopyrimidine nucleoside triphosphate. GTP + H2O <=> Formamidopyrimidine nucleoside triphosphate (R00428, EC 3.5.4.16). Catalysed by GTP cyclohydrolase IA: folE (D9753_15620).
2. Formamidopyrimidine nucleoside triphosphate => 2,5-Diaminopyrimidine nucleoside triphosphate. Formamidopyrimidine nucleoside triphosphate + H2O <=> 2,5-Diaminopyrimidine nucleoside triphosphate + Formate (R05046, EC 3.5.4.16). Catalysed by GTP cyclohydrolase IA: folE.
3. 2,5-Diaminopyrimidine nucleoside triphosphate <=> 2,5-Diamino-6-(5'-triphosphoryl-3',4'-trihydroxy-2'-oxopentyl)-amino-4-oxopyrimidine (R05048, EC 3.5.4.16). Catalysed by GTP cyclohydrolase IA: folE.
4. 2,5-Diamino-6-(5'-triphosphoryl-3',4'-trihydroxy-2'-oxopentyl)-amino-4-oxopyrimidine => 7,8-Dihydroneopterin 3'-triphosphate. 7,8-Dihydroneopterin 3'-triphosphate + H2O <=> 2,5-Diamino-6-(5'-triphosphoryl-3',4'-trihydroxy-2'-oxopentyl)-amino-4-oxopyrimidine (R04639, EC 3.5.4.16). Catalysed by GTP cyclohydrolase IA: folE.
5. 7,8-Dihydroneopterin 3'-triphosphate => Dihydroneopterin phosphate. Reaction R04638. No gene is listed for this step.
6. Dihydroneopterin phosphate => 7,8-Dihydroneopterin. Reaction R04621. No gene is listed for this step.
* Alternative to steps 5-6: 7,8-Dihydroneopterin 3'-triphosphate => 7,8-Dihydroneopterin. 7,8-Dihydroneopterin 3'-triphosphate + 3 H2O <=> 7,8-Dihydroneopterin + 3 Orthophosphate (R04620, EC 3.1.3.1). Catalysed by alkaline phosphatase D: D9753_23730, D9753_26365, D9753_30570.
7. 7,8-Dihydroneopterin => 6-(Hydroxymethyl)-7,8-dihydropterin. 7,8-Dihydroneopterin <=> Glycolaldehyde + 6-(Hydroxymethyl)-7,8-dihydropterin (R03504, EC 4.1.2.25). Catalysed by 7,8-dihydroneopterin aldolase/epimerase/oxygenase: folB (D9753_15605).
8. 6-(Hydroxymethyl)-7,8-dihydropterin => 6-Hydroxymethyl-7,8-dihydropterin diphosphate. ATP + 6-(Hydroxymethyl)-7,8-dihydropterin <=> AMP + 6-Hydroxymethyl-7,8-dihydropterin diphosphate (R03503, EC 2.7.6.3). Catalysed by 2-amino-4-hydroxy-6-hydroxymethyldihydropteridine diphosphokinase: folK (D9753_15610).
9. From the product of step 7: 6-(Hydroxymethyl)-7,8-dihydropterin => Dihydropteroate. 6-(Hydroxymethyl)-7,8-dihydropterin + 4-Aminobenzoate <=> Dihydropteroate + H2O (R03066, EC 2.5.1.15). Catalysed by dihydropteroate synthase: folP (D9753_15595).
10. From the product of step 8: 6-Hydroxymethyl-7,8-dihydropterin diphosphate => Dihydropteroate. 6-Hydroxymethyl-7,8-dihydropterin diphosphate + 4-Aminobenzoate <=> Diphosphate + Dihydropteroate (R03067, EC 2.5.1.15). Catalysed by dihydropteroate synthase: folP.
11. Dihydropteroate => Dihydrofolate. ATP + Dihydropteroate + L-Glutamate <=> ADP + Orthophosphate + Dihydrofolate (R02237, EC 6.3.2.12, 6.3.2.17). Catalysed by dihydrofolate synthase / folylpolyglutamate synthase: D9753_23635.
12. Dihydrofolate <=> Tetrahydrofolate. Reaction R00936 or R00939. No gene is listed for this step.

Molybdenum cofactor biosynthesis, GTP => molybdenum cofactor (module M00880, partly present):
1. GTP => (8S)-3',8-Cyclo-7,8-dihydroguanosine 5'-triphosphate. GTP + S-Adenosyl-L-methionine + Reduced acceptor <=> (8S)-3',8-Cyclo-7,8-dihydroguanosine 5'-triphosphate + 5'-Deoxyadenosine + L-Methionine + Acceptor (R09394, EC 4.1.99.22). Catalysed by GTP 3',8-cyclase: moaA (D9753_27645).
2. (8S)-3',8-Cyclo-7,8-dihydroguanosine 5'-triphosphate => Precursor Z. (8S)-3',8-Cyclo-7,8-dihydroguanosine 5'-triphosphate + H2O <=> Precursor Z + Diphosphate (R11372, EC 4.6.1.17). Catalysed by cyclic pyranopterin monophosphate synthase: moaC (D9753_20585).
3. Precursor Z => Molybdopterin. Precursor Z + 2 Thiocarboxy-[sulfur-carrier protein] <=> Molybdopterin + 2 Sulfur-carrier protein (R09395, EC 2.8.1.12). Catalysed by molybdopterin synthase catalytic subunit: D9753_12065.
4. Molybdopterin => Adenylated molybdopterin. Reaction R09726. No gene is listed for this step.
5. Adenylated molybdopterin => Molybdoenzyme molybdenum cofactor. Adenylated molybdopterin + Molybdate <=> Molybdoenzyme molybdenum cofactor + AMP + H2O (R09735, EC 2.10.1.1). Catalysed by molybdopterin molybdotransferase: D9753_17395, D9753_20580.

Further reactions:
* GTP => 2,5-Diamino-6-(5-phospho-D-ribosylamino)pyrimidin-4(3H)-one. GTP + 4 H2O <=> Formate + 2,5-Diamino-6-(5-phospho-D-ribosylamino)pyrimidin-4(3H)-one + 2 Orthophosphate (R00425, EC 3.5.4.25). Catalysed by 3,4-dihydroxy 2-butanone 4-phosphate synthase / GTP cyclohydrolase II: D9753_29660.
* 7,8-Dihydroneopterin => 7,8-Dihydroxanthopterin. 7,8-Dihydroneopterin + Oxygen <=> 7,8-Dihydroxanthopterin + Formate + Glycolaldehyde (R11037, EC 1.13.11.81). Catalysed by 7,8-dihydroneopterin aldolase/epimerase/oxygenase: folB.
* 7,8-Dihydroneopterin <=> 7,8-Dihydromonapterin (R11073, EC 5.1.99.8). Catalysed by 7,8-dihydroneopterin aldolase/epimerase/oxygenase: folB.
* Tetrahydrofolate <=> THF-L-glutamate. ATP + Tetrahydrofolate + L-Glutamate <=> ADP + Orthophosphate + THF-L-glutamate (R00942, EC 6.3.2.17). Catalysed by dihydrofolate synthase / folylpolyglutamate synthase: D9753_23635.
* 4a-Hydroxytetrahydrobiopterin => Dihydrobiopterin. 4a-Hydroxytetrahydrobiopterin <=> Dihydrobiopterin + H2O (R04734, EC 4.2.1.96). Catalysed by 4a-hydroxytetrahydrobiopterin dehydratase: D9753_05770.
* Chorismate => 4-Amino-4-deoxychorismate. Chorismate + L-Glutamine <=> 4-Amino-4-deoxychorismate + L-Glutamate (R01716, EC 2.6.1.85). Catalysed by para-aminobenzoate synthetase component II: D9753_17545; para-aminobenzoate synthetase component I: D9753_29200; para-aminobenzoate synthetase: pabB (D9753_06615).
* THF-polyglutamate <=> THF-polyglutamate. ATP + THF-polyglutamate(n) + L-Glutamate <=> ADP + Orthophosphate + THF-polyglutamate(n+1) (R04241, EC 6.3.2.17). Catalysed by dihydrofolate synthase / folylpolyglutamate synthase: D9753_23635.

Compounds on the reference map, across all species:
GTP; Tetrahydrofolate; 5-Phospho-alpha-D-ribose 1-diphosphate; 4-Hydroxybenzoate; Chorismate; Glycolaldehyde; Dihydrobiopterin; Tetrahydrobiopterin; Dihydrofolate; Folate; 4-Aminobenzoate; Sepiapterin; Dihydropteroate; 5,6,7,8-Tetrahydromethanopterin; 6-(Hydroxymethyl)-7,8-dihydropterin; 2,5-Diamino-6-(5-phospho-D-ribosylamino)pyrimidin-4(3H)-one; Pyrimidodiazepine; 7,8-Dihydrobiopterin; THF-polyglutamate; 6-Pyruvoyltetrahydropterin; 6-Lactoyl-5,6,7,8-tetrahydropterin; 6-Hydroxymethyl-7,8-dihydropterin diphosphate; 7,8-Dihydroneopterin; 7,8-Dihydroneopterin 3'-triphosphate; Formamidopyrimidine nucleoside triphosphate; 2,5-Diaminopyrimidine nucleoside triphosphate; Molybdopterin; Dihydroneopterin phosphate; Neopterin; 7,8-Dihydromethanopterin; 2,5-Diamino-6-(5'-triphosphoryl-3',4'-trihydroxy-2'-oxopentyl)-amino-4-oxopyrimidine; Biopterin; THF-L-glutamate; 4-Amino-4-deoxychorismate; 4a-Hydroxytetrahydrobiopterin; 7-Cyano-7-carbaguanine; 7-Aminomethyl-7-carbaguanine; Molybdoenzyme molybdenum cofactor; Precursor Z; Tetrahydrosarcinapterin; Adenylated molybdopterin; Guanylyl molybdenum cofactor; 6-Carboxy-5,6,7,8-tetrahydropterin; 7-Carboxy-7-carbaguanine; L-threo-Tetrahydrobiopterin; 4-(beta-D-Ribofuranosyl)aniline 5'-phosphate; N-[(7,8-Dihydropterin-6-yl)methyl]-4-(beta-D-ribofuranosyl)aniline 5'-phosphate; 7,8-Dihydroneopterin 2'-phosphate; 7,8-Dihydroneopterin 2',3'-cyclic phosphate; 5,6,7,8-Tetrahydromonapterin; 7,8-Dihydromonapterin; 7,8-Dihydroxanthopterin; 7,8-Dihydromonapterin 3'-triphosphate; 4-(beta-D-Ribofuranosyl)phenol 5'-phosphate; (8S)-3',8-Cyclo-7,8-dihydroguanosine 5'-triphosphate; Cytidylyl molybdenum cofactor; Thio-molybdenum cofactor; 6-(1'-Hydroxy-2'-oxopropyl)-tetrahydropterin

Related pathways:
* Purine metabolism; Benzoate degradation; Phenylalanine, tyrosine and tryptophan biosynthesis; One carbon pool by folate; Methane metabolism
